Organism: Lotus japonicus
Source: MapMan bin assignment (MapMan store resource 543)

Genes assigned to this bin (1):
- lotjagi1g1v0321600

MapMan bin: Cell division > DNA replication > elongation > DNA polymerase delta complex > component POLD1
Identifier: 13.1.3.2.1
Parent bin: Cell division > DNA replication > elongation > DNA polymerase delta complex
